Adenosylcobalamin biosynthesis in Dongia mobilis

Class: Cofactor biosynthesis. Proteins placed by automatic annotation (unreviewed entries).

Sub-pathway: cob(II)yrinate a,c-diamide from sirohydrochlorin (anaerobic route)
Step 6 of 10: cobalt-precorrin-5B (C(1))-methyltransferase (EC 2.1.1.195). Genes: cbiD (A8950_3562, A0A4R6WF93)
  Co-precorrin-5B + S-adenosyl-L-methionine = Co-precorrin-6A + S-adenosyl-L-homocysteine [RHEA:26285]
Step 10 of 10: cobyrinate a,c-diamide synthase (glutamine-hydrolyzing) (EC 6.3.5.11). Genes: cbiA (A8950_3560, A0A4R6WJ76)
  cob(II)yrinate + 2 L-glutamine + 2 ATP + 2 H2O = cob(II)yrinate a,c diamide + 2 L-glutamate + 2 ADP + 2 phosphate + 2 H(+) [RHEA:26289]

Sub-pathway: adenosylcobalamin from cob(II)yrinate a,c-diamide
Step 2 of 7: corrinoid adenosyltransferase (EC 2.5.1.17). Genes: A8950_0102 (A0A4R6WYM0)
  2 cob(II)yrinate a,c diamide + reduced [electron-transfer flavoprotein] + 2 ATP = 2 adenosylcob(III)yrinate a,c-diamide + 2 triphosphate + oxidized [electron-transfer flavoprotein] + 3 H(+) [RHEA:11528]
  2 cob(II)alamin + reduced [electron-transfer flavoprotein] + 2 ATP = 2 adenosylcob(III)alamin + 2 triphosphate + oxidized [electron-transfer flavoprotein] + 3 H(+) [RHEA:28671]
Step 2 of 7: corrinoid adenosyltransferase (EC 2.5.1.17). Genes: A8950_0451 (A0A4R6WW55)
  2 cob(II)alamin + reduced [electron-transfer flavoprotein] + 2 ATP = 2 adenosylcob(III)alamin + 2 triphosphate + oxidized [electron-transfer flavoprotein] + 3 H(+) [RHEA:28671]
  2 cob(II)yrinate a,c diamide + reduced [electron-transfer flavoprotein] + 2 ATP = 2 adenosylcob(III)yrinate a,c-diamide + 2 triphosphate + oxidized [electron-transfer flavoprotein] + 3 H(+) [RHEA:11528]
Step 5 of 7: adenosylcobinamide-phosphate guanylyltransferase (EC 2.7.7.62); adenosylcobinamide kinase (EC 2.7.1.156). Genes: A8950_0099 (A0A4R6WXK3)
  adenosylcob(III)inamide phosphate + GTP + H(+) = adenosylcob(III)inamide-GDP + diphosphate [RHEA:22712]
  adenosylcob(III)inamide + ATP = adenosylcob(III)inamide phosphate + ADP + H(+) [RHEA:15769]
  adenosylcob(III)inamide + GTP = adenosylcob(III)inamide phosphate + GDP + H(+) [RHEA:15765]
Step 7 of 7: adenosylcobinamide-GDP ribazoletransferase (EC 2.7.8.26). Genes: cobS (A8950_1409, A0A4R6WPK7)
  alpha-ribazole + adenosylcob(III)inamide-GDP = adenosylcob(III)alamin + GMP + H(+) [RHEA:16049]
  alpha-ribazole 5'-phosphate + adenosylcob(III)inamide-GDP = adenosylcob(III)alamin 5'-phosphate + GMP + H(+) [RHEA:23560]

Not placed at a step:
Other members. Genes: cbiN (A8950_2995, A0A4R6WJC2), cbiM (A8950_2996, A0A4R6WJK5), A8950_3564 (A0A4R6WQ65), A8950_1144 (A0A4R6WSJ6), A8950_1145 (A0A4R6WSS4), A8950_1148 (A0A4R6WVU8), A8950_1143 (A0A4R6WWZ5), A8950_1146 (A0A4R6WXZ5), cobQ (A8950_0103, A0A4R6X2U0), cobD (A8950_3567, A0A4V3DDX1)
